KBase model GCF_000022205.1: Thiamine metabolism
Organism: Halorubrum lacusprofundi ATCC 49239
5 reactions and 3 genes.
The model file names no subsystems; reactions are grouped by the subsystem or pathway that their identifiers have in BiGG, VMH, KEGG or MetaCyc, so a group may be only a fragment of its pathway.

1. ATP:4-amino-5-hydroxymethyl-2-methylpyrimidine 5-phosphotransferase, EC 2.7.1.49
   ATP + Toxopyrimidine ⇌ ADP + H+ + 4-Amino-5-phosphomethyl-2-methylpyrimidine  (cytosol)
   Genes: thiD

2. ATP:4-amino-2-methyl-5-phosphomethylpyrimidine phosphotransferase, EC 2.7.4.7
   ATP + H+ + 4-Amino-5-phosphomethyl-2-methylpyrimidine ⇌ ADP + 4-Amino-2-methyl-5-diphosphomethylpyrimidine  (cytosol)
   Genes: thiD

3. 2-methyl-4-amino-5-hydroxymethylpyrimidine-diphosphate:4-methyl-5-(2-phosphoethyl)-thiazole 2-methyl-4-aminopyridine-5-methenyltransferase, EC 2.5.1.3
   4-Methyl-5--2-phosphoethyl-thiazole + 4-Amino-2-methyl-5-diphosphomethylpyrimidine ⇌ PPi + Thiamine phosphate  (cytosol)
   Genes: thiD and HLAC_RS02215

4. ATP:thiamin-phosphate phosphotransferase, EC 2.7.4.16
   ATP + H+ + Thiamine phosphate ⇌ ADP + TPP  (cytosol)
   Genes: thiL

5. 1-Deoxy-D-xylulose-5-phosphate pyruvate-lyase (carboxylating), EC 2.2.1.7
   Pyruvate + H+ + Glyceraldehyde3-phosphate → CO2 + 1-deoxy-D-xylulose5-phosphate  (cytosol)

Genes: thiD, HLAC_RS02215, thiL